AGORA2 Bacteroides propionicifaciens DSM 19291 JCM 14649: Arginine and proline metabolism
Organism: Bacteroides propionicifaciens DSM 19291 JCM 14649
15 reactions and 13 genes.

1. 5-deoxyadenosine nuclosidase
   5-Deoxyadenosine + Water -> 5-deoxyribose + Adenine  (cytosol)

2. acetylglutamate kinase, EC 2.7.2.8
   N-acetyl-L-glutamate(2-) + ATP -> N-acetyl-L-gamma-glutamyl phosphate(3-) + ADP  (cytosol)
   Genes: JCM14649_RS00705
   MetaNetX MNXR382

3. N-acetylornithine carbamoyltransferase, EC 2.1.3.9
   N(2)-acetyl-L-ornithine + Carbamoyl phosphate -> N-Acetyl-L-citrulline + hydrogenphosphate  (cytosol)
   Genes: JCM14649_RS10305
   MetaNetX MNXR8742

4. acetylornithine transaminase, EC 2.6.1.11
   N(2)-acetyl-L-ornithine + 2-Oxoglutarate <-> 2-acetamido-5-oxopentanoate + L-glutamate  (cytosol)
   Genes: JCM14649_RS10315
   MetaNetX MNXR30610

5. glutamate 5-kinase, EC 2.7.2.11
   ATP + L-glutamate -> ADP + L-Glutamate 5-phosphate  (cytosol)
   Genes: JCM14649_RS04290
   MetaNetX MNXR32778

6. Glutamate-5-semialdehyde dehydrogenase, reversible, EC 1.2.1.41
   L-Glutamate 5-phosphate + proton + Nicotinamide adenine dinucleotide phosphate - reduced <-> L-Glutamate 5-semialdehyde + Nicotinamide adenine dinucleotide phosphate + hydrogenphosphate  (cytosol)
   Genes: JCM14649_RS04285
   MetaNetX MNXR2454

7. arginine decarboxylase, EC 4.1.1.19
   L-arginine + proton -> agmatinium(2+) + Carbon dioxide  (cytosol)
   Genes: JCM14649_RS00710
   MetaNetX MNXR778

8. Agmantine deiminase, EC 3.5.3.12
   agmatinium(2+) + Water -> N-Carbamoylputrescine + Ammonium  (cytosol)
   Genes: JCM14649_RS08080
   MetaNetX MNXR81576

9. L-Erythro-4-Hydroxyglutamate:2-Oxoglutarate Aminotransferase, EC 2.6.1.1
   2-Oxoglutarate + erythro-4-hydroxy-L-glutamate(1-) -> 4-hydroxy-2-oxoglutarate(2-) + L-glutamate  (cytosol)
   Genes: JCM14649_RS02665
   MetaNetX MNXR33771

10. 2-dehydro-3-deoxy-phosphogluconate aldolase, EC 4.1.2.14
   4-hydroxy-2-oxoglutarate(2-) <-> glyoxylate + Pyruvate  (cytosol)
   Genes: (JCM14649_RS00085 or JCM14649_RS10495) and (JCM14649_RS00085 or JCM14649_RS10495)
   MetaNetX MNXR1487

11. methylthioadenosine nucleosidase, EC 3.2.2.16
   5-Methylthioadenosine + Water -> 5-Methylthio-D-ribose + Adenine  (cytosol)
   Genes: JCM14649_RS05620 and JCM14649_RS05620
   MetaNetX MNXR3638

12. L-ProlineNADP+ 5-oxidoreductase, EC 1.5.1.2
   Nicotinamide adenine dinucleotide phosphate + L-proline <-> 1-Pyrroline-5-carboxylate + 2 proton + Nicotinamide adenine dinucleotide phosphate - reduced  (cytosol)
   Genes: JCM14649_RS10310
   MetaNetX MNXR7299

13. L-ProlineNAD+ 5-Oxidoreductase, EC 1.5.1.2, 1.5.99.8
   Nicotinamide adenine dinucleotide + L-proline -> 1-Pyrroline-5-carboxylate + 2 proton + Nicotinamide adenine dinucleotide - reduced  (cytosol)
   Genes: JCM14649_RS10310
   Rhea 14108; KEGG R01248; MetaNetX MNXR102303

14. Spermidine acetyltransferase, EC 2.3.1.57
   Acetyl-CoA + Spermidine -> N(1)-acetylspermidinium(2+) + Coenzyme A + proton  (cytosol)
   Genes: JCM14649_RS08845
   MetaNetX MNXR104491

15. Spermidine acetyltransferase (N8), EC 2.3.1.57, 2.6.1.29
   Acetyl-CoA + Spermidine -> Coenzyme A + proton + N(8)-acetylspermidinium(2+)  (cytosol)
   Genes: JCM14649_RS08845
   MetaNetX MNXR104492

Genes: JCM14649_RS00705, JCM14649_RS10305, JCM14649_RS10315, JCM14649_RS08080, JCM14649_RS00710, JCM14649_RS00085, JCM14649_RS10495, JCM14649_RS02665, JCM14649_RS04285, JCM14649_RS04290, JCM14649_RS05620, JCM14649_RS10310, JCM14649_RS08845